Purine salvage in Sulfuriflexus mobilis aks1

Genome GCF_003967195.1 (Gammaproteobacteria); 3 of 5 orthologous groups present.

- XapA, Purine nucleoside phosphorylase (COG0005; EC 2.4.2.1): EL386_RS07180 (WP_126454808.1, 246 aa)
- HptA, Hypoxanthine-guanine phosphoribosyltransferase (COG0634; EC 2.4.2.8): EL386_RS07175 (WP_126454806.1, 184 aa)
- Hpt1, Hypoxanthine phosphoribosyltransferase (COG2236; EC  2.4.2.8;EC 2.4.2.22): EL386_RS13660 (WP_126456783.1, 197 aa)
Not found in this genome: DeoD (COG0813), Apt (COG0503)
